# Cellular respiration > glycolysis

Organism: Dioscorea dumetorum
Source: MapMan bin assignment (PLAZA 5.0)

Cellular respiration > glycolysis > cytosolic glycolysis (32):
DDU002G0080 DDU002G0616 DDU011G0003 DDU014G0003 DDU047G0003 DDU123G0007 DDU123G0009 DDU123G0047 DDU217G0012 DDU235G0001 DDU256G0198 DDU256G0367 DDU272G0551 DDU278G0010 DDU316G0024 DDU352G0006 DDU407G0205 DDU469G0274 DDU479G0286 DDU496G0024 DDU500G0136 DDU500G0145 DDU524G0574 DDU556G0037 DDU556G0640
DDU681G0002 DDU739G0640 DDU775G0349 DDU794G0015 DDU812G0004 DDU823G0009 DDU888G0026

Cellular respiration > glycolysis > methylglyoxal degradation (13):
DDU535G0010, DDU106G0017, DDU509G0224, DDU108G0005, DDU002G0540, DDU244G0004, DDU521G0055, DDU874G0015, DDU256G0311, DDU407G0663, DDU314G0253, DDU469G0057, DDU879G0105

Identifier: 2.1
Parent bin: Cellular respiration
Child terms with annotated genes: Cellular respiration > glycolysis > cytosolic glycolysis (32); Cellular respiration > glycolysis > methylglyoxal degradation (13)
